# O-Antigen nucleotide sugar biosynthesis - Burkholderia seminalis
KEGG pathway bsem00541
Organism: Burkholderia seminalis (Prokaryotes > Bacteria > Betaproteobacteria > Burkholderia)
Projected from a reference pathway through KEGG orthologs, so not all of it need apply to this organism.
Class: Metabolism > Glycan biosynthesis and metabolism

## dTDP-L-Rha biosynthesis, Glc-1P => dTDP-L-Rha (module M00793, complete in this genome)
1. D-Glucose 1-phosphate => dTDP-glucose. dTTP + D-Glucose 1-phosphate <=> Diphosphate + dTDP-glucose (R02328, EC 2.7.7.24). Catalysed by glucose-1-phosphate thymidylyltransferase: WJ12_16005, WJ12_03980, WJ12_03485.
2. dTDP-glucose => dTDP-4-oxo-6-deoxy-D-glucose. dTDP-glucose <=> dTDP-4-oxo-6-deoxy-D-glucose + H2O (R06513, EC 4.2.1.46). Catalysed by dTDP-glucose 4,6-dehydratase: WJ12_15990, WJ12_03975, WJ12_03480.
3. dTDP-4-oxo-6-deoxy-D-glucose <=> dTDP-4-dehydro-beta-L-rhamnose (R06514, EC 5.1.3.13). Catalysed by dTDP-4-dehydrorhamnose 3,5-epimerase: WJ12_16000, WJ12_03985.
4. dTDP-4-dehydro-beta-L-rhamnose => dTDP-L-rhamnose. dTDP-L-rhamnose + NADP+ <=> dTDP-4-dehydro-beta-L-rhamnose + NADPH + H+ (R02777, EC 1.1.1.133). Catalysed by dTDP-4-dehydrorhamnose reductase: WJ12_19310, WJ12_15995, WJ12_03990.

## GDP-6-deoxy-Tal biosynthesis, GDP-Man => GDP-6-deoxy-Tal (module M01019, complete in this genome)
1. GDP-mannose => GDP-4-dehydro-6-deoxy-D-mannose. GDP-mannose <=> GDP-4-dehydro-6-deoxy-D-mannose + H2O (R00888, EC 4.2.1.47). Catalysed by GDPmannose 4,6-dehydratase: WJ12_25280, WJ12_04020.
2. GDP-4-dehydro-6-deoxy-D-mannose => GDP-6-deoxy-D-talose. GDP-6-deoxy-D-talose + NAD+ <=> GDP-4-dehydro-6-deoxy-D-mannose + NADH + H+ (R03396, EC 1.1.1.135). Catalysed by GDP-6-deoxy-D-talose 4-dehydrogenase: WJ12_25275, WJ12_04025. Alternatively: GDP-6-deoxy-D-talose + NADP+ <=> GDP-4-dehydro-6-deoxy-D-mannose + NADPH + H+ (R03398, EC 1.1.1.135). Catalysed by GDP-6-deoxy-D-talose 4-dehydrogenase: WJ12_25275, WJ12_04025.

## Further reactions
* UDP-glucose => UDP-glucuronate. UDP-glucose + H2O + 2 NAD+ <=> UDP-glucuronate + 2 NADH + 2 H+ (R00286, EC 1.1.1.22). Catalysed by UDPglucose 6-dehydrogenase: WJ12_24260, WJ12_04875.
* CDP-4-dehydro-6-deoxy-D-glucose => CDP-4-dehydro-3,6-dideoxy-D-glucose. CDP-4-dehydro-3,6-dideoxy-D-glucose + NAD+ + H2O <=> CDP-4-dehydro-6-deoxy-D-glucose + NADH + H+ (R03391, EC 1.17.1.1). Catalysed by CDP-4-dehydro-6-deoxyglucose reductase, E3: WJ12_12520.
* CDP-4-dehydro-6-deoxy-D-glucose => CDP-4-dehydro-3,6-dideoxy-D-glucose. CDP-4-dehydro-3,6-dideoxy-D-glucose + NADP+ + H2O <=> CDP-4-dehydro-6-deoxy-D-glucose + NADPH + H+ (R03392, EC 1.17.1.1). Catalysed by CDP-4-dehydro-6-deoxyglucose reductase, E3: WJ12_12520.
* dTDP-4-oxo-6-deoxy-D-glucose => dTDP-4-amino-4,6-dideoxy-D-galactose. dTDP-4-amino-4,6-dideoxy-D-galactose + 2-Oxoglutarate <=> dTDP-4-oxo-6-deoxy-D-glucose + L-Glutamate (R04438, EC 2.6.1.59). Catalysed by dTDP-4-amino-4,6-dideoxygalactose transaminase: WJ12_00800.
* UDP-N-acetyl-alpha-D-glucosamine <=> UDP-N-acetyl-D-mannosamine (R00420, EC 5.1.3.14). Catalysed by UDP-N-acetylglucosamine 2-epimerase (non-hydrolysing): WJ12_06560.
* D-Mannose 1-phosphate <=> GDP-mannose. GTP + D-Mannose 1-phosphate <=> Diphosphate + GDP-mannose (R00885, EC 2.7.7.13). Catalysed by mannose-1-phosphate guanylyltransferase / mannose-6-phosphate isomerase: cpsB (WJ12_24250), WJ12_26495, cpsB (WJ12_18330), WJ12_04015.
* D-Glucose 1-phosphate <=> UDP-glucose. UTP + D-Glucose 1-phosphate <=> Diphosphate + UDP-glucose (R00289, EC 2.7.7.9). Catalysed by UTP--glucose-1-phosphate uridylyltransferase: WJ12_07100, WJ12_25310, WJ12_18495.
* N-Acetyl-alpha-D-glucosamine 1-phosphate => UDP-N-acetyl-alpha-D-glucosamine. UTP + N-Acetyl-alpha-D-glucosamine 1-phosphate <=> Diphosphate + UDP-N-acetyl-alpha-D-glucosamine (R00416, EC 2.7.7.23). Catalysed by bifunctional UDP-N-acetylglucosamine pyrophosphorylase / glucosamine-1-phosphate N-acetyltransferase: glmU (WJ12_14955).

## Other genes on the map
* WJ12_04065: UDP-glucose 4-epimerase [K01784; EC 5.1.3.2]

## Modules complete in this genome
* CMP-KDO biosynthesis, ribulose-5P => CMP-KDO (M00063)
* ADP-LDmanHep biosynthesis, sedoheptulose-7P => ADP-LDmanHep (M00064)
* dTDP-L-Rha biosynthesis, Glc-1P => dTDP-L-Rha (M00793)
* GDP-6-deoxy-Tal biosynthesis, GDP-Man => GDP-6-deoxy-Tal (M01019)
